Organism: Anaerobutyricum hallii. Proteins placed by automatic annotation (unreviewed entries).

Sub-pathway: XMP from IMP
Step 1 of 1: IMP dehydrogenase (EC 1.1.1.205). Genes: guaB (DW833_07215, A0A173SX98), guaB (EHLA_1871, A0A285PSM7)
  IMP + NAD(+) + H2O = XMP + NADH + H(+) [RHEA:11708]

Pathway: XMP biosynthesis via de novo pathway (purine metabolism) in Anaerobutyricum hallii.
